Peptidoglycan biosynthesis in [Ruminococcus] faecis (metagenomic species pangenome msp_0152)
Subsystem of Gut microbiome atlas model msp_0152, a genome-scale metabolic model of [Ruminococcus] faecis (metagenomic species pangenome msp_0152). It holds 9 reactions.
The model file names no subsystems; reactions are grouped by the subsystem or pathway that their identifiers have in BiGG, VMH, KEGG or MetaCyc, so a group may be only a fragment of its pathway.

- ATP + Ala-Ala + UDP-N-acetylmuramoyl-L-alanyl-D-glutamyl-L-lysine -> ADP + Phosphate + H+ + UDP-N-acetylmuramoyl-L-alanyl-D-glutamyl-L-lysyl-D-alanyl-D-alanine in the cytosol. UDP-N-acetylmuramoyl-L-alanyl-D-glutamyl-L-lysine:alanyl-D-alanine (EC 6.3.2.10), no gene assigned.
- ATP + Ala-Ala + UDP-N-acetylmuramoyl-L-alanyl-gamma-D-glutamyl-L-lysine -> ADP + Phosphate + H+ + UDPMurAc(oyl-L-Ala-D-gamma-Glu-L-Lys-D-Ala-D-Ala) in the cytosol. UDP-N-acetylmuramoyl-L-alanyl-D-glutamyl-L-lysine:alanyl-D-alanine (EC 6.3.2.10), no gene assigned.
- Undecaprenylphosphate + UDPMurAc(oyl-L-Ala-D-gamma-Glu-L-Lys-D-Ala-D-Ala) <-> UMP + MurAc(oyl-L-Ala-D-gamma-Glu-L-Lys-D-Ala-D-Ala)-diphospho- undecaprenol in the cytosol. UDPMurAc(oyl-L-Ala-D-gamma-Glu-L-Lys-D-Ala-D-Ala):undecaprenyl- (EC 2.7.8.13), no gene assigned.
- Undecaprenylphosphate + UDP-N-acetylmuramoyl-L-alanyl-D-glutamyl-6-carboxy-L-lysyl-D-alanyl- D-alanine <-> UMP + Undecaprenyl-diphospho-N-acetylmuramoyl-L-alanyl-D-glutamyl-meso-2-6-diaminopimeloyl-D-alanyl-D-alanine in the cytosol. UDPMurAc(oyl-L-Ala-D-gamma-Glu-L-Lys-D-Ala-D-Ala):undecaprenyl- (EC 2.7.8.13), no gene assigned.
- UDP-N-acetylglucosamine + Undecaprenyl-diphospho-N-acetylmuramoyl-L-alanyl-D-glutamyl-meso-2-6-diaminopimeloyl-D-alanyl-D-alanine <-> UDP + Undecaprenyl-diphospho-N-acetylmuramoyl--N-acetylglucosamine-L-ala-D-glu-meso-2-6-diaminopimeloyl-D-ala-D-ala in the cytosol. UDP-N-acetylglucosamine-N-acetylmuramyl-(pentapeptide)pyrophosphoryl-undecaprenol N-acetylglucosamine transferase (EC 2.4.1.227), no gene assigned.
- UDP-N-acetylglucosamine + MurAc(oyl-L-Ala-D-gamma-Glu-L-Lys-D-Ala-D-Ala)-diphospho- undecaprenol <-> UDP + Undecaprenyl-diphospho-N-acetylmuramoyl-(N-acetylglucosamine)-L-alanyl-gamma-D-glutamyl-L-lysyl-D-alanyl-D-alanine in the cytosol. UDP-N-acetylglucosamine-N-acetylmuramyl-(pentapeptide)pyrophosphoryl-undecaprenol N-acetylglucosamine transferase (EC 2.4.1.227), no gene assigned.
- ATP + NH3 + Undecaprenyl-diphospho-N-acetylmuramoyl-(N-acetylglucosamine)-L-alanyl-gamma-D-glutamyl-L-lysyl-D-alanyl-D-alanine -> ADP + Phosphate + H+ + Undecaprenyl-diphospho-N-acetylmuramoyl-(N-acetylglucosamine)-L-alanyl-D-isoglutaminyl-L-lysyl-D-alanyl-D-alanine in the cytosol. Undecaprenyl-diphospho-N-acetylmuramoyl-(N-acetylglucosamine)- (EC 6.3.1.2), no gene assigned.
- ATP + Undecaprenol -> ADP + Undecaprenylphosphate in the cytosol. ATP:undecaprenol phosphotransferase (EC 2.7.1.66), no gene assigned.
- H2O + Bactoprenyl diphosphate -> Phosphate + H+ + Undecaprenylphosphate in the cytosol. Undecaprenyl-diphosphate phosphohydrolase (EC 3.6.1.27), no gene assigned.